Organism: Sphingomonas ginkgonis. Proteins placed by automatic annotation (unreviewed entries).

Sub-pathway: protoheme from protoporphyrin-IX
Step 1 of 1: protoporphyrin ferrochelatase (EC 4.98.1.1); coproporphyrin ferrochelatase (EC 4.99.1.9). Genes: hemH (HMF7854_03965, A0A3R9YKU8)
  heme b + 2 H(+) = protoporphyrin IX + Fe(2+) [RHEA:22584]
  Fe-coproporphyrin III + 2 H(+) = coproporphyrin III + Fe(2+) [RHEA:49572]

Pathway: protoheme biosynthesis (porphyrin-containing compound metabolism) in Sphingomonas ginkgonis.
